AGORA2 Eubacterium pyruvativorans KHPC4: Glyoxylate and dicarboxylate metabolism
Organism: Eubacterium pyruvativorans KHPC4
4 reactions and 5 genes.

1. Glyoxylate Oxidase (GLXO1)
   glyoxylate + H2O + NAD+ -> 2 H+ + NADH + oxalate(2-)  (cytosol)
   Genes: BM268_RS09700 or BM268_RS00080
   MetaNetX MNXR100304

2. Phosphoglycolate Phosphatase (PGLYCP), EC 3.1.3.18
   2-phosphonatoglycolate(3-) + H2O -> glycolate + phosphate  (cytosol)
   Genes: BM268_RS04455
   MetaNetX MNXR4193

3. tartronate semialdehyde reductase irreversible (TRSAR)
   2-Hydroxy-3-oxopropanoate + H+ + NADH -> D-glycerate + NAD+  (cytosol)
   Genes: BM268_RS04555 or BM268_RS05015

4. tartronate semialdehyde reductase, NADP (TRSARry), EC 1.1.1.60
   2-Hydroxy-3-oxopropanoate + H+ + NADPH <-> D-glycerate + NADP+  (cytosol)
   Genes: BM268_RS04555 or BM268_RS05015
   MetaNetX MNXR6034

Genes: BM268_RS09700, BM268_RS00080, BM268_RS04455, BM268_RS04555, BM268_RS05015